# Aminoacyl-tRNA biosynthesis - Limnobaculum parvum
KEGG pathway lpv00970
Organism: Limnobaculum parvum (Prokaryotes > Bacteria > Enterobacteria > Limnobaculum)
Genes are placed on KEGG's reference pathway by orthology. The organism may not use every step.
Class: Genetic Information Processing > Translation

Reactions
- L-Tyrosine => L-Tyrosyl-tRNA(Tyr). ATP + L-Tyrosine + tRNA(Tyr) <=> AMP + Diphosphate + L-Tyrosyl-tRNA(Tyr) (R02918, EC 6.1.1.1). Catalysed by tyrosyl-tRNA synthetase: HYN51_01775.
- L-Alanine => L-Alanyl-tRNA. ATP + L-Alanine + tRNA(Ala) <=> AMP + Diphosphate + L-Alanyl-tRNA (R03038, EC 6.1.1.7). Catalysed by alanyl-tRNA synthetase: HYN51_04750.
- L-Arginine => L-Arginyl-tRNA(Arg). ATP + L-Arginine + tRNA(Arg) <=> AMP + Diphosphate + L-Arginyl-tRNA(Arg) (R03646, EC 6.1.1.19). Catalysed by arginyl-tRNA synthetase: HYN51_02510.
- L-Asparagine => L-Asparaginyl-tRNA(Asn). ATP + L-Asparagine + tRNA(Asn) <=> AMP + Diphosphate + L-Asparaginyl-tRNA(Asn) (R03648, EC 6.1.1.22). Catalysed by asparaginyl-tRNA synthetase: HYN51_00060.
- L-Cysteine => L-Cysteinyl-tRNA(Cys). ATP + L-Cysteine + tRNA(Cys) <=> AMP + Diphosphate + L-Cysteinyl-tRNA(Cys) (R03650, EC 6.1.1.16). Catalysed by cysteinyl-tRNA synthetase: cysS (HYN51_03690).
- L-Glutamine => Glutaminyl-tRNA. ATP + L-Glutamine + tRNA(Gln) <=> AMP + Diphosphate + Glutaminyl-tRNA (R03652, EC 6.1.1.18). Catalysed by glutaminyl-tRNA synthetase: HYN51_03355.
- Glycine => Glycyl-tRNA(Gly). ATP + Glycine + tRNA(Gly) <=> AMP + Diphosphate + Glycyl-tRNA(Gly) (R03654, EC 6.1.1.14). Catalysed by glycyl-tRNA synthetase alpha chain: glyQ (HYN51_10590); glycyl-tRNA synthetase beta chain: HYN51_10595.
- L-Histidine => L-Histidyl-tRNA(His). ATP + L-Histidine + tRNA(His) <=> AMP + Diphosphate + L-Histidyl-tRNA(His) (R03655, EC 6.1.1.21). Catalysed by histidyl-tRNA synthetase: HYN51_13965.
- L-Isoleucine => L-Isoleucyl-tRNA(Ile). ATP + L-Isoleucine + tRNA(Ile) <=> AMP + Diphosphate + L-Isoleucyl-tRNA(Ile) (R03656, EC 6.1.1.5). Catalysed by isoleucyl-tRNA synthetase: HYN51_05865.
- L-Leucine => L-Leucyl-tRNA. ATP + L-Leucine + tRNA(Leu) <=> AMP + Diphosphate + L-Leucyl-tRNA (R03657, EC 6.1.1.4). Catalysed by leucyl-tRNA synthetase: leuS (HYN51_03495).
- L-Lysine => L-Lysyl-tRNA. ATP + L-Lysine + tRNA(Lys) <=> AMP + Diphosphate + L-Lysyl-tRNA (R03658, EC 6.1.1.6). Catalysed by lysyl-tRNA synthetase, class II: lysS (HYN51_13090).
- L-Methionine => L-Methionyl-tRNA. ATP + L-Methionine + tRNA(Met) <=> AMP + Diphosphate + L-Methionyl-tRNA (R03659, EC 6.1.1.10). Catalysed by methionyl-tRNA synthetase: metG (HYN51_15765).
- L-Methionyl-tRNA + 10-Formyltetrahydrofolate <=> Tetrahydrofolate + N-Formylmethionyl-tRNA (R03940, EC 2.1.2.9). Catalysed by methionyl-tRNA formyltransferase: HYN51_07975.
- L-Phenylalanine => L-Phenylalanyl-tRNA(Phe). ATP + L-Phenylalanine + tRNA(Phe) <=> AMP + Diphosphate + L-Phenylalanyl-tRNA(Phe) (R03660, EC 6.1.1.20). Catalysed by phenylalanyl-tRNA synthetase alpha chain: HYN51_00785; phenylalanyl-tRNA synthetase beta chain: HYN51_00790.
- L-Proline => L-Prolyl-tRNA(Pro). ATP + L-Proline + tRNA(Pro) <=> AMP + Diphosphate + L-Prolyl-tRNA(Pro) (R03661, EC 6.1.1.15). Catalysed by prolyl-tRNA synthetase: proS (HYN51_13710).
- L-Serine => L-Seryl-tRNA(Ser). ATP + L-Serine + tRNA(Ser) <=> AMP + Diphosphate + L-Seryl-tRNA(Ser) (R03662, EC 6.1.1.11). Catalysed by seryl-tRNA synthetase: HYN51_15990.
- L-Threonine => L-Threonyl-tRNA(Thr). ATP + L-Threonine + tRNA(Thr) <=> AMP + Diphosphate + L-Threonyl-tRNA(Thr) (R03663, EC 6.1.1.3). Catalysed by threonyl-tRNA synthetase: HYN51_00765.
- L-Tryptophan => L-Tryptophanyl-tRNA(Trp). ATP + L-Tryptophan + tRNA(Trp) <=> AMP + Diphosphate + L-Tryptophanyl-tRNA(Trp) (R03664, EC 6.1.1.2). Catalysed by tryptophanyl-tRNA synthetase: trpS (HYN51_08325).
- L-Valine => L-Valyl-tRNA(Val). ATP + L-Valine + tRNA(Val) <=> AMP + Diphosphate + L-Valyl-tRNA(Val) (R03665, EC 6.1.1.9). Catalysed by valyl-tRNA synthetase: HYN51_06285.
- L-Aspartate => L-Aspartyl-tRNA(Asp). tRNA(Asp) + L-Aspartate + ATP <=> L-Aspartyl-tRNA(Asp) + Diphosphate + AMP (R05577, EC 6.1.1.12). Catalysed by aspartyl-tRNA synthetase: aspS (HYN51_02235).
- L-Glutamate => L-Glutamyl-tRNA(Glu). tRNA(Glu) + L-Glutamate + ATP <=> L-Glutamyl-tRNA(Glu) + Diphosphate + AMP (R05578, EC 6.1.1.17). Catalysed by glutamyl-tRNA synthetase: HYN51_14655.
- L-Serine => L-Seryl-tRNA(Sec). ATP + L-Serine + tRNA(Sec) <=> AMP + Diphosphate + L-Seryl-tRNA(Sec) (R08218, EC 6.1.1.11). Catalysed by seryl-tRNA synthetase: HYN51_15990.
- L-Seryl-tRNA(Sec) => L-Selenocysteinyl-tRNA(Sec). L-Seryl-tRNA(Sec) + Selenophosphoric acid <=> L-Selenocysteinyl-tRNA(Sec) + Orthophosphate (R08219, EC 2.9.1.1). Catalysed by L-seryl-tRNA(Ser) seleniumtransferase: HYN51_09230.

Other genes on the map
- HYN51_07920: tRNA-Ala [K14218]
- HYN51_14660: tRNA-Ala [K14218]
- HYN51_11100: tRNA-Ala [K14218]
- HYN51_14820: tRNA-Ala [K14218]
- HYN51_03670: tRNA-Arg [K14219]
- HYN51_09685: tRNA-Arg [K14219]
- HYN51_04450: tRNA-Arg [K14219]
- HYN51_04725: tRNA-Arg [K14219]
- HYN51_04730: tRNA-Arg [K14219]
- HYN51_04735: tRNA-Arg [K14219]
- HYN51_15815: tRNA-Asn [K14220]
- HYN51_15855: tRNA-Asn [K14220]
- HYN51_09850: tRNA-Asp [K14221]
- HYN51_14835: tRNA-Asp [K14221]
- HYN51_14870: tRNA-Asp [K14221]
- HYN51_00420: tRNA-Cys [K14222]
- HYN51_03395: tRNA-Gln [K14223]
- HYN51_03400: tRNA-Gln [K14223]
- HYN51_03415: tRNA-Gln [K14223]
- HYN51_09505: tRNA-Glu [K14224]
- HYN51_09865: tRNA-Glu [K14224]
- HYN51_11525: tRNA-Glu [K14224]
- HYN51_13765: tRNA-Glu [K14224]
- HYN51_00415: tRNA-Gly [K14225]
- HYN51_13115: tRNA-Gly [K14225]
- HYN51_11835: tRNA-Gly [K14225]
- HYN51_11845: tRNA-Gly [K14225]
- HYN51_11850: tRNA-Gly [K14225]
- HYN51_11355: tRNA-Gly [K14225]
- HYN51_09680: tRNA-His [K14226]
- HYN51_07925: tRNA-Ile [K14227]
- HYN51_11095: tRNA-Ile [K14227]
- HYN51_14815: tRNA-Ile [K14227]
- HYN51_12185: tRNA-Leu [K14228]
- HYN51_00425: tRNA-Leu [K14228]
- HYN51_14630: tRNA-Leu [K14228]
- HYN51_03390: tRNA-Leu [K14228]
- HYN51_03410: tRNA-Leu [K14228]
- HYN51_06315: tRNA-Leu [K14228]
- HYN51_09675: tRNA-Leu [K14228]
- HYN51_03180: tRNA-Lys [K14229]
- HYN51_03190: tRNA-Lys [K14229]
- HYN51_14635: tRNA-Lys [K14229]
- HYN51_13450: tRNA-Met [K14230]
- HYN51_03405: tRNA-Met [K14230]
- HYN51_03385: tRNA-Met [K14230]
- HYN51_06950: tRNA-Met [K14230]
- HYN51_12210: tRNA-Met [K14230]
- HYN51_13455: tRNA-Met [K14230]
- HYN51_13460: tRNA-Met [K14230]
- HYN51_11680: tRNA-Phe [K14231]
- HYN51_12655: tRNA-Phe [K14231]
- HYN51_15615: tRNA-Pro [K14232]
- HYN51_08895: tRNA-Pro [K14232]
- HYN51_09670: tRNA-Pro [K14232]
- HYN51_02565: tRNA-Ser [K14233]
- HYN51_00345: tRNA-Ser [K14233]
- HYN51_04740: tRNA-Ser [K14233]
- HYN51_11360: tRNA-Thr [K14234]
- HYN51_11345: tRNA-Thr [K14234]
- HYN51_11540: tRNA-Thr [K14234]
- HYN51_09845: tRNA-Trp [K14235]
- HYN51_00175: tRNA-Tyr [K14236]
- HYN51_11350: tRNA-Tyr [K14236]
- HYN51_01560: tRNA-Val [K14237]
- HYN51_14640: tRNA-Val [K14237]
- HYN51_14645: tRNA-Val [K14237]
- HYN51_14650: tRNA-Val [K14237]
- HYN51_01565: tRNA-Val [K14237]
